# Pinene, camphor and geraniol degradation - Fervidibacillus albus
KEGG pathway faf00907
Organism: Fervidibacillus albus (Prokaryotes > Bacteria > Bacilli > Fervidibacillus)
Projected from a reference pathway through KEGG orthologs, so not all of it need apply to this organism.
Only part of this genome's gene assignments is listed here.
Class: Metabolism > Metabolism of terpenoids and polyketides

Reactions:
* 3-Hydroxy-3-(4-methylpent-3-en-1-yl)glutaryl-CoA => 7-Methyl-3-oxo-6-octenoyl-CoA. 3-Hydroxy-3-(4-methylpent-3-en-1-yl)glutaryl-CoA <=> 7-Methyl-3-oxo-6-octenoyl-CoA + Acetate (R08090, EC 4.1.3.4). Catalysed by hydroxymethylglutaryl-CoA lyase: OE104_03995.
* 7-Methyl-3-oxo-6-octenoyl-CoA => 5-Methylhex-4-enoyl-CoA. 7-Methyl-3-oxo-6-octenoyl-CoA + CoA <=> 5-Methylhex-4-enoyl-CoA + Acetyl-CoA (R08091, EC 2.3.1.16). Catalysed by acetyl-CoA acyltransferase: OE104_00685.
* (2E)-5-Methylhexa-2,4-dienoyl-CoA => 3-Hydroxy-5-methylhex-4-enoyl-CoA. (2E)-5-Methylhexa-2,4-dienoyl-CoA + H2O <=> 3-Hydroxy-5-methylhex-4-enoyl-CoA (R08093, EC 4.2.1.17). Catalysed by enoyl-CoA hydratase: OE104_01055.
* 5-Methyl-3-oxo-4-hexenoyl-CoA => 3-Methylcrotonyl-CoA. 5-Methyl-3-oxo-4-hexenoyl-CoA + CoA <=> 3-Methylcrotonyl-CoA + Acetyl-CoA (R08095, EC 2.3.1.16). Catalysed by acetyl-CoA acyltransferase: OE104_00685.
* cis-2-Methyl-5-isopropylhexa-2,5-dienoyl-CoA => 3-Hydroxy-2,6-dimethyl-5-methylene-heptanoyl-CoA. cis-2-Methyl-5-isopropylhexa-2,5-dienoyl-CoA + H2O <=> 3-Hydroxy-2,6-dimethyl-5-methylene-heptanoyl-CoA (R06411, EC 4.2.1.17). Catalysed by enoyl-CoA hydratase: OE104_01055.
* trans-2-Methyl-5-isopropylhexa-2,5-dienoyl-CoA => 3-Hydroxy-2,6-dimethyl-5-methylene-heptanoyl-CoA. trans-2-Methyl-5-isopropylhexa-2,5-dienoyl-CoA + H2O <=> 3-Hydroxy-2,6-dimethyl-5-methylene-heptanoyl-CoA (R06412, EC 4.2.1.17). Catalysed by enoyl-CoA hydratase: OE104_01055.
